Organism: Carica papaya
Source: MapMan bin assignment (PLAZA 5.0)

Genes assigned to this bin (3):
- Cpa.g.sc20.59
- Cpa.g.sc20.60
- Cpa.g.sc46.65

MapMan bin: Protein modification > lipidation > Cys-linked S-acylation > protein S-acyltransferase
Identifier: 18.3.3.1
Parent bin: Protein modification > lipidation > Cys-linked S-acylation
